A KEGG organism pathway
Organism: Brachypodium distachyon (stiff brome) (Eukaryotes > Plants > Monocots > Grass family)
Genes are placed on KEGG's reference pathway by orthology. The organism may not use every step.

Reaction sequence 1 (genes listed for only part of it)
1. D-Galactose <=> alpha-D-Galactose (R10619, EC 5.1.3.3). Catalysed by aldose 1-epimerase: 100829342, 100835293, 100837094, 100837503, 100843923, 100844223, 100844522.
2. alpha-D-Galactose => alpha-D-Galactose 1-phosphate. Reaction R01092. No gene is listed for this step.
3. alpha-D-Galactose 1-phosphate + UDP-glucose <=> UDP-alpha-D-galactose + D-Glucose 1-phosphate. UDP-glucose + alpha-D-Galactose 1-phosphate <=> D-Glucose 1-phosphate + UDP-alpha-D-galactose (R00955, EC 2.7.7.12). Catalysed by UDPglucose--hexose-1-phosphate uridylyltransferase: 112268503.
4. UDP-alpha-D-galactose <=> UDP-glucose. UDP-glucose <=> UDP-alpha-D-galactose (R00291, EC 5.1.3.2). Catalysed by UDP-glucose 4-epimerase: 100822377, 100829118, 100838089, 100844125.

Further reactions
* D-Tagatose 6-phosphate <=> D-Tagatose 1,6-bisphosphate. D-Tagatose 6-phosphate + ATP <=> D-Tagatose 1,6-bisphosphate + ADP (R03236, EC 2.7.1.11). Catalysed by 6-phosphofructokinase 1: 100821809, 100828068, 100833338, 100836478, 100837013, 100839985, 100842872, 100844561, 100846104.
* D-Tagatose 6-phosphate <=> D-Tagatose 1,6-bisphosphate. CTP + D-Tagatose 6-phosphate <=> CDP + D-Tagatose 1,6-bisphosphate (R03237, EC 2.7.1.11). Catalysed by 6-phosphofructokinase 1: 100821809, 100828068, 100833338, 100836478, 100837013, 100839985, 100842872, 100844561, 100846104.
* D-Tagatose 6-phosphate <=> D-Tagatose 1,6-bisphosphate. UTP + D-Tagatose 6-phosphate <=> UDP + D-Tagatose 1,6-bisphosphate (R03238, EC 2.7.1.11). Catalysed by 6-phosphofructokinase 1: 100821809, 100828068, 100833338, 100836478, 100837013, 100839985, 100842872, 100844561, 100846104.
* D-Tagatose 6-phosphate <=> D-Tagatose 1,6-bisphosphate. ITP + D-Tagatose 6-phosphate <=> IDP + D-Tagatose 1,6-bisphosphate (R03239, EC 2.7.1.11). Catalysed by 6-phosphofructokinase 1: 100821809, 100828068, 100833338, 100836478, 100837013, 100839985, 100842872, 100844561, 100846104.
* alpha-D-Galactose 1-phosphate <=> UDP-alpha-D-galactose. UTP + alpha-D-Galactose 1-phosphate <=> Diphosphate + UDP-alpha-D-galactose (R00502, EC 2.7.7.64). Catalysed by UDP-sugar pyrophosphorylase: 100845164.
* Lactose => alpha-D-Glucose + D-Galactose. Lactose + H2O <=> alpha-D-Glucose + D-Galactose (R01678, EC 3.2.1.23). Catalysed by beta-galactosidase: 100839496; beta-galactosidase: 100828384.
* alpha-D-Glucose <=> alpha-D-Glucose 6-phosphate. ATP + alpha-D-Glucose <=> ADP + alpha-D-Glucose 6-phosphate (R01786, EC 2.7.1.1). Catalysed by hexokinase: 100823060, 100824391, 100826327, 100830315, 100832143, 100835291, 100837243, 100838090, 100844559.
* Galactan => D-Galactose. Galactan + H2O <=> D-Galactose + Galactan (R01105, EC 3.2.1.23). Catalysed by beta-galactosidase: 100839496.
* UDP-alpha-D-galactose => alpha-D-Galactosyl-(1->3)-1D-myo-inositol. UDP-alpha-D-galactose + myo-Inositol <=> UDP + alpha-D-Galactosyl-(1->3)-1D-myo-inositol (R01192, EC 2.4.1.123). Catalysed by inositol 3-alpha-galactosyltransferase: 100823302, 100846042.
* alpha-D-Galactosyl-(1->3)-1D-myo-inositol <=> D-Galactose + myo-Inositol. alpha-D-Galactosyl-(1->3)-1D-myo-inositol + H2O <=> myo-Inositol + D-Galactose (R01194, EC 3.2.1.22). Catalysed by alpha-galactosidase: 100829566, 100831151, 100831756.
* Sucrose + alpha-D-Galactosyl-(1->3)-1D-myo-inositol => Raffinose. alpha-D-Galactosyl-(1->3)-1D-myo-inositol + Sucrose <=> myo-Inositol + Raffinose (R02411, EC 2.4.1.82). Catalysed by raffinose synthase: 100826036, 100831154, 100832989, 100839679.
* Raffinose => Sucrose. Raffinose + H2O <=> D-Galactose + Sucrose (R01103, EC 3.2.1.22). Catalysed by alpha-galactosidase: 100829566, 100831151, 100831756.
* Sucrose => D-Glucose + D-Fructose. Sucrose + H2O <=> D-Fructose + D-Glucose (R00801, EC 3.2.1.20, 3.2.1.26). Catalysed by alpha-glucosidase: 100822109, 100824447; beta-fructofuranosidase: 100821731, 100826413, 100830484, 100837729, 100838542, 100843896, 100845254; beta-fructofuranosidase: 100823914, 100824983, 100828799, 100833103, 100833137, 100833452, 100842262, 100842899.
* Raffinose => Melibiose. Raffinose + H2O <=> Melibiose + D-Fructose (R02410, EC 3.2.1.26). Catalysed by beta-fructofuranosidase: 100821731, 100826413, 100830484, 100837729, 100838542, 100843896, 100845254; beta-fructofuranosidase: 100823914, 100824983, 100828799, 100833103, 100833137, 100833452, 100842262, 100842899.
* Melibiose => D-Galactose + D-Glucose. Melibiose + H2O <=> D-Galactose + D-Glucose (R01101, EC 3.2.1.22). Catalysed by alpha-galactosidase: 100829566, 100831151, 100831756.
* Raffinose => Stachyose. alpha-D-Galactosyl-(1->3)-1D-myo-inositol + Raffinose <=> myo-Inositol + Stachyose (R03418, EC 2.4.1.67). Catalysed by stachyose synthetase: 100830787.
* Stachyose => D-Galactose + Raffinose. Stachyose + H2O <=> Raffinose + D-Galactose (R03634, EC 3.2.1.22). Catalysed by alpha-galactosidase: 100829566, 100831151, 100831756.
* Stachyose => D-Gal alpha 1->6D-Gal alpha 1->6D-Glucose. Stachyose + H2O <=> D-Gal alpha 1->6D-Gal alpha 1->6D-Glucose + D-Fructose (R03635, EC 3.2.1.26). Catalysed by beta-fructofuranosidase: 100821731, 100826413, 100830484, 100837729, 100838542, 100843896, 100845254; beta-fructofuranosidase: 100823914, 100824983, 100828799, 100833103, 100833137, 100833452, 100842262, 100842899.
* D-Gal alpha 1->6D-Gal alpha 1->6D-Glucose => Melibiose + D-Galactose. D-Gal alpha 1->6D-Gal alpha 1->6D-Glucose + H2O <=> D-Galactose + Melibiose (R05549, EC 3.2.1.22). Catalysed by alpha-galactosidase: 100829566, 100831151, 100831756.
* D-Glucose 1-phosphate <=> UDP-glucose. UTP + D-Glucose 1-phosphate <=> Diphosphate + UDP-glucose (R00289, EC 2.7.7.64, 2.7.7.9). Catalysed by UTP--glucose-1-phosphate uridylyltransferase: 100829721, 100830469; UDP-sugar pyrophosphorylase: 100845164.
* D-Glucose 1-phosphate <=> alpha-D-Glucose 6-phosphate (R00959, EC 5.4.2.2). Catalysed by phosphoglucomutase: 100838190, 100841901.
* 3-beta-D-Galactosyl-sn-glycerol <=> Glycerol + D-Galactose. 3-beta-D-Galactosyl-sn-glycerol + H2O <=> D-Galactose + Glycerol (R01104, EC 3.2.1.22). Catalysed by alpha-galactosidase: 100829566, 100831151, 100831756.
* Epimelibiose <=> D-Mannose + D-Galactose. Epimelibiose + H2O <=> D-Mannose + D-Galactose (R01329, EC 3.2.1.22). Catalysed by alpha-galactosidase: 100829566, 100831151, 100831756.
* Melibiitol <=> D-Sorbitol + D-Galactose. Melibiitol + H2O <=> D-Sorbitol + D-Galactose (R02926, EC 3.2.1.22). Catalysed by alpha-galactosidase: 100829566, 100831151, 100831756.

Name of this pathway: Galactose metabolism - Brachypodium distachyon (stiff brome)
KEGG pathway bdi00052
Class: Metabolism > Carbohydrate metabolism
